A KEGG organism pathway
Organism: Endozoicomonas sp. SCSIO W0465 (Prokaryotes > Bacteria > other Gammaproteobacteria > Endozoicomonas)
The steps and any description are KEGG's general ones. This genome's genes are matched to them by orthology.

Genes:
  fliE (MJO57_05305): flagellar hook-basal body complex protein FliE [K02408]
  MJO57_08875: flagellar hook-basal body complex protein FliE [K02408]
  fliF (MJO57_05310): flagellar M-ring protein FliF [K02409]
  fliF (MJO57_08880): flagellar M-ring protein FliF [K02409]
  fliG (MJO57_05315): flagellar motor switch protein FliG [K02410]
  MJO57_08885: hypothetical protein [K02410]
  MJO57_05320: hypothetical protein [K02411]
  MJO57_08890: hypothetical protein [K02411]
  MJO57_05325: FliI/YscN family ATPase [K02412; EC 7.4.2.8]
  MJO57_08895: FliI/YscN family ATPase [K02412; EC 7.4.2.8]
  MJO57_05425: flagellar basal body-associated FliL family protein [K02415]
  MJO57_09005: flagellar basal body-associated FliL family protein [K02415]
  MJO57_05375: FliM/FliN family flagellar motor switch protein [K02416]
  fliN (MJO57_05370): flagellar motor switch protein FliN [K02417]
  MJO57_08855: FliM/FliN family flagellar motor switch protein [K02417]
  fliO (MJO57_31520): flagellar biosynthetic protein FliO [K02418]
  fliP (MJO57_05365): flagellar type III secretion system pore protein FliP [K02419]
  fliP (MJO57_08850): flagellar type III secretion system pore protein FliP [K02419]
  MJO57_05395: flagellar biosynthetic protein FliQ [K02420]
  MJO57_08845: flagellar biosynthetic protein FliQ [K02420]
  fliR (MJO57_05390): flagellar biosynthetic protein FliR [K02421]
  fliR (MJO57_08840): flagellar biosynthetic protein FliR [K02421]
  flhA (MJO57_05380): flagellar biosynthesis protein FlhA [K02400]
  MJO57_08830: flagellar biosynthesis protein FlhA [K02400]
  flhB (MJO57_05385): flagellar biosynthesis protein FlhB [K02401]
  MJO57_08835: flagellar type III secretion system protein FlhB [K02401]
  flgA (MJO57_05335): flagellar basal body P-ring formation chaperone FlgA [K02386]
  flgA (MJO57_08910): flagellar basal body P-ring formation chaperone FlgA [K02386]
  flgB (MJO57_05235): flagellar basal body rod protein FlgB [K02387]
  MJO57_08915: hypothetical protein [K02387]
  flgC (MJO57_05240): flagellar basal body rod protein FlgC [K02388]
  MJO57_08920: hypothetical protein [K02388]
  MJO57_05245: hypothetical protein [K02389]
  MJO57_08925: hypothetical protein [K02389]
  flgE (MJO57_05250): flagellar hook protein FlgE [K02390]
  MJO57_08930: flagellar hook protein FlgE [K02390]
  MJO57_05255: flagellar basal body rod protein FlgF [K02391]
  MJO57_08935: hypothetical protein [K02391]
  flgG (MJO57_05260): flagellar basal-body rod protein FlgG [K02392]
  flgG (MJO57_08940): flagellar basal-body rod protein FlgG [K02392]
  MJO57_05265: flagellar basal body L-ring protein FlgH [K02393]
  flgH (MJO57_08945): flagellar basal body L-ring protein FlgH [K02393]
  MJO57_05270: flagellar basal body P-ring protein FlgI [K02394]
  flgK (MJO57_05280): flagellar hook-associated protein FlgK [K02396]
  flgK (MJO57_08960): flagellar hook-associated protein FlgK [K02396]
  flgL (MJO57_05285): flagellar hook-associated protein FlgL [K02397]
  MJO57_08975: hypothetical protein [K02397]
  MJO57_05300: OmpA family protein [K21218]
  MJO57_08870: OmpA family protein [K21218]
  MJO57_05400: flagellin [K02406]
  MJO57_08980: flagellin [K02406]
  fliD (MJO57_05405): flagellar filament capping protein FliD [K02407]
  fliD (MJO57_08985): flagellar filament capping protein FliD [K02407]
  fliS (MJO57_05410): flagellar export chaperone FliS [K02422]
  MJO57_08995: flagellar protein FliS [K02422]
  motA (MJO57_05435): flagellar motor stator protein MotA [K02556]
  motA (MJO57_09010): flagellar motor stator protein MotA [K02556]
  MJO57_05440: OmpA family protein [K02557]
  MJO57_09015: OmpA family protein [K02557]
  flgM (MJO57_05290): flagellar biosynthesis anti-sigma factor FlgM [K02398]
  MJO57_12740: flagellar biosynthesis anti-sigma factor FlgM [K02398]
  MJO57_05295: flagellar protein FlgN [K02399]
  rpoD (MJO57_04100): RNA polymerase sigma factor RpoD [K03086]
  MJO57_10680: sigma-54 dependent transcriptional regulator [K10941]
  MJO57_08750: RNA polymerase factor sigma-54 [K03092]
  fliA (MJO57_05430): RNA polymerase sigma factor FliA [K02405]
  MJO57_10765: RNA polymerase sigma factor FliA [K02405]

The pathway described above: Flagellar assembly - Endozoicomonas sp. SCSIO W0465
KEGG pathway enw02040
Class: Cellular Processes > Cell motility
